Organism: Clavibacter lycopersici. Proteins placed by automatic annotation (unreviewed entries).

Member: molybdopterin molybdotransferase (EC 2.10.1.1). Genes: DZG00_16625 (A0A399SLF2), DZG00_15295 (A0A399SQG1)
  adenylyl-molybdopterin + molybdate = Mo-molybdopterin + AMP + H(+) [RHEA:35047]
Member: GTP 3',8-cyclase (EC 4.1.99.22). Genes: moaA (DZG00_07925, A0A399TC52)
  GTP + AH2 + S-adenosyl-L-methionine = (8S)-3',8-cyclo-7,8-dihydroguanosine 5'-triphosphate + 5'-deoxyadenosine + L-methionine + A + H(+) [RHEA:49576]
Member: cyclic pyranopterin monophosphate synthase (EC 4.6.1.17). Genes: moaC (DZG00_15300, A0A399SND8)
  (8S)-3',8-cyclo-7,8-dihydroguanosine 5'-triphosphate = cyclic pyranopterin phosphate + diphosphate [RHEA:49580]
Other members. Genes: DZG00_15305 (A0A399SRS0)

Pathway: molybdopterin biosynthesis (cofactor biosynthesis) in Clavibacter lycopersici.
